Organism: Kandleria vitulina DSM 20405. Proteins placed by automatic annotation (unreviewed entries).

Sub-pathway: L-serine from 3-phospho-D-glycerate
Step 1 of 3: phosphoglycerate dehydrogenase (EC 1.1.1.95); 2-oxoglutarate reductase (EC 1.1.1.399). Genes: IV49_GL002039 (A0A0R2HC03)
  (2R)-3-phosphoglycerate + NAD(+) = 3-phosphooxypyruvate + NADH + H(+) [RHEA:12641]
  (R)-2-hydroxyglutarate + NAD(+) = 2-oxoglutarate + NADH + H(+) [RHEA:49612]
Step 2 of 3: phosphoserine transaminase (EC 2.6.1.52). Genes: serC (IV49_GL002038, A0A0R2HC07)
  O-phospho-L-serine + 2-oxoglutarate = 3-phosphooxypyruvate + L-glutamate [RHEA:14329]
  4-(phosphooxy)-L-threonine + 2-oxoglutarate = (R)-3-hydroxy-2-oxo-4-phosphooxybutanoate + L-glutamate [RHEA:16573]

Pathway: L-serine biosynthesis (amino-acid biosynthesis) in Kandleria vitulina DSM 20405.
